Vesicle trafficking > exocytic trafficking
Solanum lycopersicum, MapMan bin assignment (PLAZA 5.0)

Identifier: 22.5
Parent bin: Vesicle trafficking
Child terms with annotated genes: Vesicle trafficking > exocytic trafficking > Exocyst complex (40); Vesicle trafficking > exocytic trafficking > exocytosis regulation (9); Vesicle trafficking > exocytic trafficking > secretory vesicle trafficking (5)

Vesicle trafficking > exocytic trafficking > Exocyst complex (40):
LOC101256959, LOC101265934, LOC101253690, LOC101261092, LOC101260696, LOC544143, LOC101268171, Solyc12g056520.3, Solyc03g122240.3, LOC101256487, Solyc10g019140.1, Solyc09g072720.3, LOC101255283, LOC101266933, Solyc10g019130.3, LOC101261607, LOC101261809, LOC101253481, LOC101265644, LOC101266009, LOC101251163, Solyc10g019110.2, Solyc04g009740.4, LOC101261477, LOC101268446,
LOC101253747, Solyc12g096290.3, Solyc11g050710.2, LOC101260888, LOC101263885, Solyc09g005840.2, LOC101243736, LOC101256188, Solyc08g069100.1, LOC101268139, Solyc10g019100.2, LOC101249131, Solyc07g025170.3, LOC101264715, LOC778219

Vesicle trafficking > exocytic trafficking > exocytosis regulation (9):
LOC101244619, LOC101246491, LOC101255769, LOC101258790, LOC101259455, LOC101260101, LOC101262196, LOC101264412, Solyc08g076210.3

Vesicle trafficking > exocytic trafficking > secretory vesicle trafficking (5):
LOC101252784, LOC101268773, LOC101263468, LOC101268483, Solyc07g018100.2
